Organism: Cucumis sativus L.
Source: MapMan bin assignment (PLAZA 5.0)

IRE1-bZIP60 pathway (10):
CsaV3_1G015670, CsaV3_1G037930, CsaV3_2G007230, CsaV3_4G037700, CsaV3_5G001680, CsaV3_5G014640, CsaV3_6G042090, CsaV3_6G047890, CsaV3_6G051720, CsaV3_7G031030

S1P/S2P-bZIP17/28 pathway (4):
CsaV3_1G024300, CsaV3_3G039880, CsaV3_5G000140, CsaV3_7G006320

MapMan bin: Multi-process regulation > UPR (Unfolded Protein Response) signalling
Identifier: 27.11
Parent bin: Multi-process regulation
Child terms with annotated genes: Multi-process regulation > UPR (Unfolded Protein Response) signalling > IRE1-bZIP60 pathway (10); Multi-process regulation > UPR (Unfolded Protein Response) signalling > S1P/S2P-bZIP17/28 pathway (4)
